Chlorocyclohexane and chlorobenzene degradation - Citrobacter enshiensis
KEGG pathway cens00361
Organism: Citrobacter enshiensis (Prokaryotes > Bacteria > Enterobacteria > Citrobacter)
Derived from the reference map by orthology, which does not show that the pathway is active here.
Class: Metabolism > Xenobiotics biodegradation and metabolism

Reactions
* 2,5-Dichloro-carboxymethylenebut-2-en-4-olide => 2,5-Dichloro-4-oxohex-2-enedioate. 2,5-Dichloro-carboxymethylenebut-2-en-4-olide + H2O <=> 2,5-Dichloro-4-oxohex-2-enedioate (R06835, EC 3.1.1.45). Catalysed by carboxymethylenebutenolidase: P2W74_22835.
* cis-2-Chloro-4-carboxymethylenebut-2-en-1,4-olide => 2-Chloromaleylacetate. cis-2-Chloro-4-carboxymethylenebut-2-en-1,4-olide + H2O <=> 2-Chloromaleylacetate (R05511, EC 3.1.1.45). Catalysed by carboxymethylenebutenolidase: P2W74_22835.
* trans-4-Carboxymethylenebut-2-en-4-olide => 2-Maleylacetate. trans-4-Carboxymethylenebut-2-en-4-olide + H2O <=> 2-Maleylacetate (R06838, EC 3.1.1.45). Catalysed by carboxymethylenebutenolidase: P2W74_22835.
* cis-4-Carboxymethylenebut-2-en-4-olide => 2-Maleylacetate. cis-4-Carboxymethylenebut-2-en-4-olide + H2O <=> 2-Maleylacetate (R03893, EC 3.1.1.45). Catalysed by carboxymethylenebutenolidase: P2W74_22835.
* Protoanemonin => cis-Acetylacrylate. Protoanemonin + H2O <=> cis-Acetylacrylate (R05510, EC 3.1.1.45). Catalysed by carboxymethylenebutenolidase: P2W74_22835.
* 2,3,5-Trichlorodienelactone => 2,3,5-Trichloromaleylacetate. 2,3,5-Trichlorodienelactone + H2O <=> 2,3,5-Trichloromaleylacetate (R09136, EC 3.1.1.45). Catalysed by carboxymethylenebutenolidase: P2W74_22835.
